Protein translocation > mitochondrion > inner mitochondrion membrane TIM translocation system > component Pam18
Olea europaea, MapMan bin assignment (PLAZA 5.0)

Identifier: 23.2.3.2
Parent bin: Protein translocation > mitochondrion > inner mitochondrion membrane TIM translocation system

Genes assigned to this bin (1):
- Oeu061202.1
